A KEGG organism pathway
Organism: Anaerocellum danielii (Prokaryotes > Bacteria > other Bacillota > Anaerocellum)
Derived from the reference map by orthology, which does not show that the pathway is active here.

## Reaction sequence 1
Step 1: Acetyl-CoA <=> Acetyl phosphate. Acetyl-CoA + Orthophosphate <=> CoA + Acetyl phosphate (R00230, EC 2.3.1.8). Catalysed by phosphate acetyltransferase: pta (SOJ16_001459).
Step 2: Acetyl phosphate <=> Acetate. ATP + Acetate <=> ADP + Acetyl phosphate (R00315, EC 2.7.2.1). Catalysed by acetate kinase: SOJ16_001458.

## Further reactions
* Fumarate <=> (S)-Malate. (S)-Malate <=> Fumarate + H2O (R01082, EC 4.2.1.2). Catalysed by fumarate hydratase subunit beta: SOJ16_000462.
* Acetyl-CoA => Pyruvate. 2 Reduced ferredoxin + Acetyl-CoA + CO2 + 2 H+ <=> 2 Oxidized ferredoxin + Pyruvate + CoA (R01196, EC 1.2.7.1, 1.2.7.11). Catalysed by pyruvate ferredoxin oxidoreductase alpha subunit: porA (SOJ16_000875), SOJ16_001691; pyruvate ferredoxin oxidoreductase beta subunit: SOJ16_000876; pyruvate ferredoxin oxidoreductase delta subunit: SOJ16_000874; pyruvate ferredoxin oxidoreductase gamma subunit: SOJ16_000873, SOJ16_001692; 2-oxoglutarate/2-oxoacid ferredoxin oxidoreductase subunit alpha: SOJ16_001048; 2-oxoglutarate/2-oxoacid ferredoxin oxidoreductase subunit beta: SOJ16_001049.
* Pyruvate => Phosphoenolpyruvate. ATP + Pyruvate + Orthophosphate <=> AMP + Phosphoenolpyruvate + Diphosphate (R00206, EC 2.7.9.1). Catalysed by pyruvate, orthophosphate dikinase: ppdK (SOJ16_001366).
* Succinyl-CoA => 2-Oxoglutarate. 2 Reduced ferredoxin + Succinyl-CoA + CO2 + 2 H+ <=> 2 Oxidized ferredoxin + 2-Oxoglutarate + CoA (R01197, EC 1.2.7.11, 1.2.7.3). Catalysed by 2-oxoglutarate/2-oxoacid ferredoxin oxidoreductase subunit alpha: SOJ16_001048; 2-oxoglutarate/2-oxoacid ferredoxin oxidoreductase subunit beta: SOJ16_001049; 2-oxoglutarate ferredoxin oxidoreductase subunit delta: SOJ16_001047; 2-oxoglutarate ferredoxin oxidoreductase subunit gamma: SOJ16_001050.
* Isocitrate => cis-Aconitate. Isocitrate <=> cis-Aconitate + H2O (R01900, EC 4.2.1.3). Catalysed by aconitate hydratase A / 2-methylisocitrate dehydratase: SOJ16_000489.
* cis-Aconitate => Citrate. Citrate <=> cis-Aconitate + H2O (R01325, EC 4.2.1.3). Catalysed by aconitate hydratase A / 2-methylisocitrate dehydratase: SOJ16_000489.
* CO2 => CO. CO + H2O + 2 Oxidized ferredoxin <=> CO2 + 2 Reduced ferredoxin + 2 H+ (R07157, EC 1.2.7.4). Catalysed by anaerobic carbon-monoxide dehydrogenase iron sulfur subunit: SOJ16_000814, SOJ16_002493; anaerobic carbon-monoxide dehydrogenase catalytic subunit: cooS (SOJ16_002586).
* Formate + Tetrahydrofolate => 10-Formyltetrahydrofolate. Tetrahydrofolate + Formate + ATP <=> ADP + Orthophosphate + 10-Formyltetrahydrofolate (R00943, EC 6.3.4.3). Catalysed by formate--tetrahydrofolate ligase: SOJ16_002327.
* 10-Formyltetrahydrofolate => 5,10-Methenyltetrahydrofolate. 5,10-Methenyltetrahydrofolate + H2O <=> 10-Formyltetrahydrofolate + H+ (R01655, EC 3.5.4.9). Catalysed by methylenetetrahydrofolate dehydrogenase (NADP+) / methenyltetrahydrofolate cyclohydrolase: folD (SOJ16_000945).
* 5,10-Methenyltetrahydrofolate => 5,10-Methylenetetrahydrofolate. 5,10-Methylenetetrahydrofolate + NADP+ <=> 5,10-Methenyltetrahydrofolate + NADPH (R01220, EC 1.5.1.5). Catalysed by methylenetetrahydrofolate dehydrogenase (NADP+) / methenyltetrahydrofolate cyclohydrolase: folD.
* Fumarate <=> Succinate. Fumarate + Coenzyme M + Coenzyme B <=> Succinate + Coenzyme M 7-mercaptoheptanoylthreonine-phosphate heterodisulfide (R10660, EC 1.3.4.1). Catalysed by fumarate reductase (CoM/CoB) subunit A: SOJ16_002198.

This pathway is Carbon fixation pathways in prokaryotes - Anaerocellum danielii.
KEGG pathway cdan00720
Class: Metabolism > Energy metabolism

Carbon fixation is an important pathway for autotrophs living in various environments. Plants and cyanobacteria fix CO2 as organic compounds using solar energy mainly by the reductive pentose phosphate cycle (also called Calvin cycle, Calvin-Benson cycle, or Calvin-Benson-Bassham cycle). There are, at least, five additional carbon fixation pathways known to exist in autotrophic bacteria and archaea, which differ in reducing compounds, energy source, and oxygen sensitivity of enzymes. (i) The reductive citric acid cycle (Arnon-Buchanan cycle) is found in microaerophiles and anaerobes, such as green sulfur bacteria. In one complete turn of this cycle, four molecules of CO2 are fixed by the enzymes that are sensitive to oxygen, resulting in the production of one molecule of oxaloacetate, which is itself an intermediate of the cycle. (ii) The reductive acetyl-CoA pathway (Wood-Ljungdahl pathway) is found in strictly anaerobic bacteria and archaea (Proteobacteria, Planctomycetes, Spirochaetes, and Euryarchaeota), some of which are methane-forming. A bifunctional enzyme, carbon monoxide dehydrogenase/acetyl-CoA synthase, catalyzes the reactions from CO2 to CO and from CO2 to a methyl group, and then to generate acetyl-CoA. (iii) The 3-hydroxypropionate bicycle is found in some green non-sulphur bacteria of the family Chloroflexaceae. In one complete turn of this bicycle, three molecules of bicarbonate are converted into one molecule of pyruvate. In addition, this bicycle provides the secondary benefit of useful intermediates for biosynthesis: acetyl-CoA, glyoxylate, and succinyl-CoA. (iv) The hydroxypropionate-hydroxybutyrate cycle is found in aerobic Crenarchaeota, Acidianus, Metallosphaera, and Sulfolobales. Some of the intermediates and the carboxylation reactions are the same as in the 3-hydroxypropionate bicycle. One complete turn of this cycle generates two molecules of acetyl-CoA, one of which is reutilized in the the cycle and the other is removed for cell material biosynthesis. (v) The dicarboxylate-hydroxybutyrate cycle was named after its intermediates: succinate (a kind of dicarboxylate) and hydroxybutyrate. This cycle has been found only in Ignicoccus hospitals, a strictly anaerobic hyperthermophilic archaea. Recent genome study suggests that this cycle may exist in Desulfurococcales (to which Ignicoccus belongs) and Thermoproteales (a taxon close to the origin of archaea). The first half of the cycle, from acetyl-CoA to succinate-CoA, corresponds to the reductive citric acid cycle and the latter half of the cycle, from succinate-CoA to two molecules of acetyl-CoA, corresponds to the hydroxypropionate-hydroxybutyrate cycle.

## Modules complete in this genome
* Phosphate acetyltransferase-acetate kinase pathway, acetyl-CoA => acetate (M00579)
